KDO(2)-lipid A biosynthesis in Parasphingorhabdus marina DSM 22363

Class: Glycolipid biosynthesis. Proteins placed by automatic annotation (unreviewed entries).

Other members. Genes: acpP (SAMN02745824_2348, A0A1N6FDD9)
